Pathway: Biosynthesis of various plant secondary metabolites - Bifidobacterium asteroides
KEGG pathway bast00999
Organism: Bifidobacterium asteroides (Prokaryotes > Bacteria > Actinomycetota > Bifidobacterium)
Derived from the reference map by orthology, which does not show that the pathway is active here.
Class: Metabolism > Biosynthesis of other secondary metabolites

Reactions
  L-Methionine => S-Adenosyl-L-methionine. Orthophosphate + Diphosphate + S-Adenosyl-L-methionine <=> ATP + L-Methionine + H2O (R00177, EC 2.5.1.6). Catalysed by S-adenosylmethionine synthetase: BAST_1114.
  cis-beta-D-Glucosyl-2-hydroxycinnamate => cis-2-Hydroxycinnamate. cis-beta-D-Glucosyl-2-hydroxycinnamate + H2O <=> cis-2-Hydroxycinnamate + D-Glucose (R04998, EC 3.2.1.21). Catalysed by beta-glucosidase: BAST_0014, BAST_0015, BAST_0473, BAST_1070.
